Pathway: Starch and sucrose metabolism - Methanobacterium sp. BAmetb5
KEGG pathway meto00500
Organism: Methanobacterium sp. BAmetb5 (Prokaryotes > Archaea > Methanobacteriota > Methanobacterium)
Derived from the reference map by orthology, which does not show that the pathway is active here.
Class: Metabolism > Carbohydrate metabolism

## Reactions
D-Glucose 1-phosphate => UDP-glucose. UTP + D-Glucose 1-phosphate <=> Diphosphate + UDP-glucose (R00289, EC 2.7.7.9). Catalysed by UTP--glucose-1-phosphate uridylyltransferase: galU (CIT02_05350).
D-Glucose 1-phosphate <=> D-Glucose 6-phosphate (R08639, EC 5.4.2.2). Catalysed by phosphomannomutase / phosphoglucomutase: glmM (CIT02_06180).
